(R)-pantothenate biosynthesis in Microbulbifer thermotolerans

Class: Cofactor biosynthesis. Proteins placed by automatic annotation (unreviewed entries).

Sub-pathway: (R)-pantoate from 3-methyl-2-oxobutanoate
Step 1 of 2: 3-methyl-2-oxobutanoate hydroxymethyltransferase (EC 2.1.2.11). Genes: panB (A3224_04130, A0A143HJQ5)
  (6R)-5,10-methylene-5,6,7,8-tetrahydrofolate + 3-methyl-2-oxobutanoate + H2O = 2-dehydropantoate + (6S)-5,6,7,8-tetrahydrofolate [RHEA:11824]

Sub-pathway: beta-alanine from L-aspartate
Step 1 of 1: aspartate 1-decarboxylase (EC 4.1.1.11). Genes: panD (A3224_01475, A0A143HI82)
  L-aspartate + H(+) = beta-alanine + CO2 [RHEA:19497]

Sub-pathway: (R)-pantothenate from (R)-pantoate and beta-alanine
Step 1 of 1: pantoate--beta-alanine ligase (AMP-forming) (EC 6.3.2.1). Genes: panC (A3224_01470, A0A143HI81)
  (R)-pantoate + beta-alanine + ATP = (R)-pantothenate + AMP + diphosphate + H(+) [RHEA:10912]
